Organism: Caldicellulosiruptor acetigenus I77R1B. Proteins placed by automatic annotation (unreviewed entries).

Sub-pathway: L-leucine from 3-methyl-2-oxobutanoate
Step 1 of 4: 2-isopropylmalate synthase (EC 2.3.3.13). Genes: leuA (Calkr_1818, E4S437)
  3-methyl-2-oxobutanoate + acetyl-CoA + H2O = (2S)-2-isopropylmalate + CoA + H(+) [RHEA:21524]
Step 2 of 4: 3-isopropylmalate dehydratase (EC 4.2.1.33). Genes: leuC (Calkr_0483, E4S9H8), leuD (Calkr_0484, E4S9H9)
  (2R,3S)-3-isopropylmalate = (2S)-2-isopropylmalate [RHEA:32287]
Step 3 of 4: 3-isopropylmalate dehydrogenase (EC 1.1.1.85). Genes: leuB (Calkr_0485, E4S9I0)
  (2R,3S)-3-isopropylmalate + NAD(+) = 4-methyl-2-oxopentanoate + CO2 + NADH [RHEA:32271]
Step 4 of 4: branched-chain-amino-acid transaminase (EC 2.6.1.42). Genes: ilvE (Calkr_1518, E4S9E8)
  L-isoleucine + 2-oxoglutarate = (S)-3-methyl-2-oxopentanoate + L-glutamate [RHEA:24801]
  L-valine + 2-oxoglutarate = 3-methyl-2-oxobutanoate + L-glutamate [RHEA:24813]
  L-leucine + 2-oxoglutarate = 4-methyl-2-oxopentanoate + L-glutamate [RHEA:18321]

Pathway: L-leucine biosynthesis (amino-acid biosynthesis) in Caldicellulosiruptor acetigenus I77R1B.
